Cell wall organisation > sporopollenin
Asparagus officinalis, MapMan bin assignment (PLAZA 5.0)

Identifier: 21.8
Parent bin: Cell wall organisation
Child terms with annotated genes: Cell wall organisation > sporopollenin > biosynthesis (10); Cell wall organisation > sporopollenin > export (1); Cell wall organisation > sporopollenin > exine wall formation (3)

Cell wall organisation > sporopollenin > biosynthesis (10):
- evm.TU.AsparagusV1_01.2933.V1.1
- evm.TU.AsparagusV1_01.2988.V1.1
- evm.TU.AsparagusV1_01.3560.V1.1
- evm.TU.AsparagusV1_03.1675.V1.1
- evm.TU.AsparagusV1_04.2116.V1.1
- evm.TU.AsparagusV1_04.2117.V1.1
- evm.TU.AsparagusV1_05.2142.V1.1
- evm.TU.AsparagusV1_06.1.V1.1
- evm.TU.AsparagusV1_06.1557.V1.1
- evm.TU.AsparagusV1_08.925.V1.1

Cell wall organisation > sporopollenin > export (1):
evm.TU.AsparagusV1_05.1373.V1.1

Cell wall organisation > sporopollenin > exine wall formation (3):
- evm.TU.AsparagusV1_05.552.V1.1
- evm.TU.AsparagusV1_07.43.V1.1
- evm.TU.AsparagusV1_09.1578.V1.1
